Protein modification > phosphorylation > protein serine/threonine phosphatase superfamily > PPP Fe-Zn-dependent phosphatase families > PPKL-class phosphatase (BSU/BSL)
Elaeis guineensis, MapMan bin assignment (PLAZA 5.0)

Identifier: 18.4.25.1.7
Parent bin: Protein modification > phosphorylation > protein serine/threonine phosphatase superfamily > PPP Fe-Zn-dependent phosphatase families

Genes assigned to this bin (4):
p5.00_sc00212_p0011, p5.00_sc00173_p0030, p5.00_sc00026_p0077, p5.00_sc00422_p0003
